Mismatch repair - Sinomonas puerhi
KEGG pathway spue03430
Organism: Sinomonas puerhi (Prokaryotes > Bacteria > Actinomycetota > Sinomonas)
Derived from the reference map by orthology, which does not show that the pathway is active here.
Class: Genetic Information Processing > Replication and repair

Genes:
pcrA (AB5L97_04590): (GenBank) DNA helicase PcrA [K03657; EC 5.6.2.4]
AB5L97_12460: ATP-dependent DNA helicase UvrD2 [K03657; EC 5.6.2.4]
AB5L97_12475: ATP-dependent helicase [K03657; EC 5.6.2.4]
xseA (AB5L97_13005): (GenBank) exodeoxyribonuclease VII large subunit [K03601; EC 3.1.11.6]
AB5L97_13010: exodeoxyribonuclease VII small subunit [K03602; EC 3.1.11.6]
AB5L97_10710: single-stranded DNA-binding protein [K03111]
AB5L97_19405: single-stranded DNA-binding protein [K03111]
dnaE (AB5L97_08320): (GenBank) DNA polymerase III subunit alpha [K02337; EC 2.7.7.7]
dnaN (AB5L97_00010): (GenBank) DNA polymerase III subunit beta [K02338; EC 2.7.7.7]
AB5L97_02620: DNA polymerase III subunit gamma and tau [K02343; EC 2.7.7.7]
holA (AB5L97_09890): (GenBank) DNA polymerase III subunit delta [K02340; EC 2.7.7.7]
AB5L97_03690: DNA polymerase III subunit delta' [K02341; EC 2.7.7.7]
AB5L97_11580: exonuclease domain-containing protein [K02342; EC 2.7.7.7]
AB5L97_12490: 3'-5' exonuclease [K02342; EC 2.7.7.7]
ligA (AB5L97_06815): (GenBank) NAD-dependent DNA ligase LigA [K01972; EC 6.5.1.2]
